UMP biosynthesis via salvage pathway in Runella defluvii

Class: Pyrimidine metabolism. Proteins placed by automatic annotation (unreviewed entries).

Other members. Genes: FHS57_002733 (A0A7W6EQR5)
